Citric acid cycle in Leuconostoc carnosum JB16
Subsystem of AGORA2 Leuconostoc carnosum JB16, a genome-scale metabolic model of Leuconostoc carnosum JB16, version 2.01. It holds 3 reactions.
Reactions are grouped by the subsystem they have in other AGORA2 strains.

reaction | equation | compartment | EC | gene rule | PMID
FRD2: fumarate reductase | Fumarate + Menaquinol 8 -> Menaquinone 8 + Succinate | cytoplasm | 1.3.99.1 | - | -
FRD3: fumarate reductase | 2-Demethylmenaquinol 8 + Fumarate -> 2-Demethylmenaquinone 8 + Succinate | cytoplasm | 1.3.99.1 | - | -
FRD7: fumarate reductase | Fumarate + Ubiquinol-8 -> Ubiquinone-8 + Succinate | cytoplasm | 1.3.99.1 | - | -